Cell wall organisation > cell wall proteins > hydroxyproline-rich glycoprotein activities > extensin activities
Lotus japonicus, MapMan bin assignment (MapMan store resource 543)

Identifier: 21.4.1.3
Parent bin: Cell wall organisation > cell wall proteins > hydroxyproline-rich glycoprotein activities
Child terms with annotated genes: Cell wall organisation > cell wall proteins > hydroxyproline-rich glycoprotein activities > extensin activities > LRR-domain extensin (5); Cell wall organisation > cell wall proteins > hydroxyproline-rich glycoprotein activities > extensin activities > extensin glycosylation (10)

Cell wall organisation > cell wall proteins > hydroxyproline-rich glycoprotein activities > extensin activities > LRR-domain extensin (5):
- lotjagi2g1v0009300_lc
- lotjagi2g1v0213300_lc
- lotjagi3g1v0452400
- lotjagi4g1v0450500_lc
- lotjagi5g1v0311200

Cell wall organisation > cell wall proteins > hydroxyproline-rich glycoprotein activities > extensin activities > extensin glycosylation (10):
- lotjagi2g1v0348700
- lotjagi1g1v0617000
- lotjagi5g1v0057500
- lotjagi2g1v0082400
- lotjagi3g1v0317500
- lotjagi5g1v0018000
- lotjagi1g1v0050300
- lotjagi4g1v0141800
- lotjagi5g1v0148800
- lotjagi3g1v0506500
